One subsystem of EMBL GEMs Nakamurella multipartita DSM 44233, a genome-scale metabolic model of Nakamurella multipartita DSM 44233: 4 reactions and 7 genes.
The model file names no subsystems; reactions are grouped by the subsystem or pathway that their identifiers have in BiGG, VMH, KEGG or MetaCyc, so a group may be only a fragment of its pathway.

1. Glycerol-3-phosphate dehydrogenase (FAD), EC 1.1.99.5
   Flavin adenine dinucleotide oxidized + Glycerol 3-phosphate -> Dihydroxyacetone phosphate + Flavin adenine dinucleotide reduced  (cytosol)
   Genes: WP_015748629.1

2. Isobutyryl-CoA mutase, EC 5.4.99.13
   Butanoyl-CoA <-> Isobutyryl-CoA  (cytosol)
   Genes: WP_015746577.1 and WP_015748300.1

3. Inositol 2-dehydrogenase, EC 1.1.1.18
   Myo-Inositol + Nicotinamide adenine dinucleotide -> H+ + Nicotinamide adenine dinucleotide - reduced + 2-Inosose  (cytosol)
   Genes: WP_015748547.1 or WP_015748935.1 or WP_015749628.1

4. Pyruvate,phosphate dikinase., EC 2.7.9.1
   ATP + Phosphate + Pyruvate -> AMP + H+ + Phosphoenolpyruvate + Diphosphate  (cytosol)
   Genes: WP_083785910.1

Subsystem: Central Metabolism